Organism: Cucumis sativus L.
Source: MapMan bin assignment (PLAZA 5.0)

Genes assigned to this bin (1):
- CsaV3_1G002890

MapMan bin: Protein homeostasis > protein quality control > ribosome-associated chaperone activities > co-chaperone (Jjj1)
Identifier: 19.1.2.2
Parent bin: Protein homeostasis > protein quality control > ribosome-associated chaperone activities
